Organism: Mus musculus (translated from human by orthology)

Regulation collected from pathway and interaction resources:
- Cdk7 (Cyclin-dependent kinase 7) acts on [this gene product] [HINT, HPRD, NetPath, PhosphoPoint, Wang; PMID 26340423, 29568061, 31110295, 32707033, 32855301, 33476598, 33707221, 33795473, 33902107, 33958484, 33961781, 35271311, 36201575, 37148879, 38405971, 38480681, 8521818, 9334327, 8521393, 9130708, 10734072]
- Signalling regulators without a cited paper, each inhibits [this gene product]: Aldh1a1 [Wang]
- Signalling regulators without a cited paper, each acts on [this gene product]: Trim24 [PhosphoPoint]
- Ar (Androgen receptor) regulates transcription of [this gene product] [HTRIdb; PMID 20610535]
- Mta1 (Metastasis-associated protein MTA1) induces transcription of [this gene product] [TRRUST; PMID 12527756]
- Ybx1 (Y-box-binding protein 1) represses transcription of [this gene product] [TRRUST, DoRothEA confidence D; PMID 20596676]
- Binding partners, no direction known: Ar [CancerCellMap, NetPath; PMID 10734072]; Brca1 [HPRD, Lit-BM-17; PMID 15282296, 22493164]; Cops6 [HPRD, SPIKE; PMID 16169070]; Eef1a1 [HPRD, SPIKE; PMID 16169070]; Ercc2 [HINT, NetPath, SPIKE; PMID 26340423, 30860024, 31110295, 32245994, 33707221, 33795473, 33902107, 33958484, 33961781, 36201575, 37148879, 38127763, 10734072, 11445587]; Gtf2e2 [HINT, HPRD; PMID 33707221, 33795473, 33902107, 36201575, 37148879, 38127763, 11113176]; Gtf2h1 [HINT, NetPath, Wang; PMID 26340423, 33961781, 10734072]; Gtf2h2 [HINT, NetPath; PMID 26340423, 33961781, 10734072]; Gtf2h3 [NetPath, Wang; PMID 10734072]; Gtf2h4 [NetPath, Wang; PMID 10734072]; Hps6 [HPRD, SPIKE; PMID 16169070]; Lrif1 [HPRD, SPIKE; PMID 16169070]; Mcm7 [HPRD, Lit-BM-17, SPIKE; PMID 11056214, 16189514]; Mta1 [HPRD, Lit-BM-17, SPIKE; PMID 12527756, 16189514]; Pou2f1 [HPRD, Lit-BM-17, SPIKE; PMID 9368058, 16189514]; Rb1 [HPRD, SPIKE; PMID 11113200, 16189514]

Target: Mnat1
Identifier: P51949
Protein name: CDK-activating kinase assembly factor MAT1